Pathway: Phenylalanine, tyrosine and tryptophan biosynthesis - Betaproteobacteria bacterium GR16-43
KEGG pathway beba00400
Organism: Betaproteobacteria bacterium GR16-43 (Prokaryotes > Bacteria > Betaproteobacteria > unclassified Betaproteobacteria)
Projected from a reference pathway through KEGG orthologs, so not all of it need apply to this organism.
Class: Metabolism > Amino acid metabolism

[Shikimate pathway, phosphoenolpyruvate + erythrose-4P => chorismate (module M00022, complete in this genome)]
Step 1: Phosphoenolpyruvate + D-Erythrose 4-phosphate => 2-Dehydro-3-deoxy-D-arabino-heptonate 7-phosphate. Phosphoenolpyruvate + D-Erythrose 4-phosphate + H2O <=> 2-Dehydro-3-deoxy-D-arabino-heptonate 7-phosphate + Orthophosphate (R01826, EC 2.5.1.54). Catalysed by 3-deoxy-7-phosphoheptulonate synthase: BWI17_12650, BWI17_12655; 3-deoxy-7-phosphoheptulonate synthase: BWI17_12660.
Step 2: 2-Dehydro-3-deoxy-D-arabino-heptonate 7-phosphate => 3-Dehydroquinate. 2-Dehydro-3-deoxy-D-arabino-heptonate 7-phosphate <=> 3-Dehydroquinate + Orthophosphate (R03083, EC 4.2.3.4). Catalysed by 3-dehydroquinate synthase: BWI17_05190.
Step 3: 3-Dehydroquinate <=> 3-Dehydroshikimate. 3-Dehydroquinate <=> 3-Dehydroshikimate + H2O (R03084, EC 4.2.1.10). Catalysed by 3-dehydroquinate dehydratase II: BWI17_06820.
Step 4: 3-Dehydroshikimate <=> Shikimate. Shikimate + NADP+ <=> 3-Dehydroshikimate + NADPH + H+ (R02413, EC 1.1.1.25). Catalysed by shikimate dehydrogenase: BWI17_06010.
Step 5: Shikimate => Shikimate 3-phosphate. ATP + Shikimate <=> ADP + Shikimate 3-phosphate (R02412, EC 2.7.1.71). Catalysed by shikimate kinase: BWI17_05185.
Step 6: Shikimate 3-phosphate <=> 5-O-(1-Carboxyvinyl)-3-phosphoshikimate. Phosphoenolpyruvate + Shikimate 3-phosphate <=> Orthophosphate + 5-O-(1-Carboxyvinyl)-3-phosphoshikimate (R03460, EC 2.5.1.19). Catalysed by 3-phosphoshikimate 1-carboxyvinyltransferase: BWI17_13665.
Step 7: 5-O-(1-Carboxyvinyl)-3-phosphoshikimate => Chorismate. 5-O-(1-Carboxyvinyl)-3-phosphoshikimate <=> Chorismate + Orthophosphate (R01714, EC 4.2.3.5). Catalysed by chorismate synthase: BWI17_19240.

[Tryptophan biosynthesis, chorismate => tryptophan (module M00023, complete in this genome)]
Step 1: Chorismate => Anthranilate. Chorismate + Ammonia <=> Anthranilate + Pyruvate + H2O (R00985, EC 4.1.3.27). Catalysed by anthranilate synthase component I: BWI17_03080; anthranilate synthase component II: BWI17_03075. Alternatively: Chorismate + L-Glutamine <=> Anthranilate + Pyruvate + L-Glutamate (R00986, EC 4.1.3.27). Catalysed by anthranilate synthase component I: BWI17_03080; anthranilate synthase component II: BWI17_03075.
Step 2: Anthranilate <=> N-(5-Phospho-D-ribosyl)anthranilate. N-(5-Phospho-D-ribosyl)anthranilate + Diphosphate <=> Anthranilate + 5-Phospho-alpha-D-ribose 1-diphosphate (R01073, EC 2.4.2.18). Catalysed by anthranilate phosphoribosyltransferase: BWI17_03070.
Step 3: N-(5-Phospho-D-ribosyl)anthranilate <=> 1-(2-Carboxyphenylamino)-1-deoxy-D-ribulose 5-phosphate (R03509, EC 5.3.1.24). Catalysed by phosphoribosylanthranilate isomerase: BWI17_18675, BWI17_19100.
Step 4: 1-(2-Carboxyphenylamino)-1-deoxy-D-ribulose 5-phosphate <=> Indoleglycerol phosphate. 1-(2-Carboxyphenylamino)-1-deoxy-D-ribulose 5-phosphate <=> Indoleglycerol phosphate + CO2 + H2O (R03508, EC 4.1.1.48). Catalysed by indole-3-glycerol phosphate synthase: trpC (BWI17_03065).
Step 5: Indoleglycerol phosphate <=> L-Tryptophan. L-Serine + Indoleglycerol phosphate <=> L-Tryptophan + D-Glyceraldehyde 3-phosphate + H2O (R02722, EC 4.2.1.20). Catalysed by tryptophan synthase alpha chain: BWI17_19090; tryptophan synthase beta chain: BWI17_19095.

[Tyrosine biosynthesis, chorismate => HPP => tyrosine (module M00025, partly present)]
Step 1: Chorismate <=> Prephenate (R01715, EC 5.4.99.5). Catalysed by chorismate mutase / prephenate dehydratase: BWI17_13650.
Step 2: Prephenate <=> 3-(4-Hydroxyphenyl)pyruvate. Prephenate + NAD+ <=> 3-(4-Hydroxyphenyl)pyruvate + CO2 + NADH + H+ (R01728, EC 1.3.1.12). Catalysed by prephenate dehydrogenase: BWI17_13660.
Step 3: 3-(4-Hydroxyphenyl)pyruvate <=> L-Tyrosine. L-Tyrosine + 2-Oxoglutarate <=> 3-(4-Hydroxyphenyl)pyruvate + L-Glutamate (R00734, EC 2.6.1.1, 2.6.1.9). Catalysed by aspartate aminotransferase: BWI17_15790; histidinol-phosphate aminotransferase: BWI17_08625, BWI17_13655.

[Further reactions]
Prephenate => Phenylpyruvate. Prephenate <=> Phenylpyruvate + H2O + CO2 (R01373, EC 4.2.1.51). Catalysed by chorismate mutase / prephenate dehydratase: BWI17_13650.
Phenylpyruvate <=> L-Phenylalanine. L-Phenylalanine + 2-Oxoglutarate <=> Phenylpyruvate + L-Glutamate (R00694, EC 2.6.1.1, 2.6.1.9). Catalysed by aspartate aminotransferase: BWI17_15790; histidinol-phosphate aminotransferase: BWI17_08625, BWI17_13655.
L-Arogenate => L-Phenylalanine. L-Arogenate <=> L-Phenylalanine + H2O + CO2 (R00691, EC 4.2.1.51). Catalysed by chorismate mutase / prephenate dehydratase: BWI17_13650.
Shikimate <=> 3-Dehydroshikimate. Shikimate + NAD+ <=> 3-Dehydroshikimate + NADH + H+ (R06847, EC 1.1.1.24). Catalysed by quinate/shikimate dehydrogenase (NAD+): BWI17_06815.
Indoleglycerol phosphate <=> Indole. Indoleglycerol phosphate <=> Indole + D-Glyceraldehyde 3-phosphate (R02340, EC 4.2.1.20). Catalysed by tryptophan synthase alpha chain: BWI17_19090; tryptophan synthase beta chain: BWI17_19095.
Indole => L-Tryptophan. L-Serine + Indole <=> L-Tryptophan + H2O (R00674, EC 4.2.1.20). Catalysed by tryptophan synthase alpha chain: BWI17_19090; tryptophan synthase beta chain: BWI17_19095.
L-Phenylalanine => L-Tyrosine. Tetrahydrobiopterin + L-Phenylalanine + Oxygen <=> Dihydrobiopterin + L-Tyrosine + H2O (R01795, EC 1.14.16.1). Catalysed by phenylalanine-4-hydroxylase: BWI17_09670.
Quinate <=> 3-Dehydroquinate. Quinate + NAD+ <=> 3-Dehydroquinate + NADH + H+ (R01872, EC 1.1.1.24). Catalysed by quinate/shikimate dehydrogenase (NAD+): BWI17_06815.

[Modules complete in this genome]
Shikimate pathway, phosphoenolpyruvate + erythrose-4P => chorismate (M00022)
Tryptophan biosynthesis, chorismate => tryptophan (M00023)
